7,8-dihydroneopterin triphosphate biosynthesis in Brucella tritici

Class: Cofactor biosynthesis. Proteins placed by automatic annotation (unreviewed entries).

Sub-pathway: 7,8-dihydroneopterin triphosphate from GTP
Step 1 of 1: GTP cyclohydrolase I (EC 3.5.4.16). Genes: folE (F9K91_08065, A0A6L3YVN1)
  GTP + H2O = 7,8-dihydroneopterin 3'-triphosphate + formate + H(+) [RHEA:17473]
